Teichoic acid biosynthesis - Marinimicrobium sp. C6131
KEGG pathway mke00552
Organism: Marinimicrobium sp. C6131 (Prokaryotes > Bacteria > other Gammaproteobacteria > Marinimicrobium)
Projected from a reference pathway through KEGG orthologs, so not all of it need apply to this organism.
Class: Metabolism > Glycan biosynthesis and metabolism

Teichoic acids (TAs) are a class of cell surface glycopolymers found in the cell wall of Gram-positive bacteria. They are anionic polymers consisting of glycerol phosphate (GroP) or ribitol phosphate (RboP) repeat units linked by phosphodiester bonds. There are two types of teichoic acids: wall teichoic acid (WTA), which is attached to peptidoglycan by a disaccharide linkage unit, and lipoteichoic acid (LTA), which is attached to the plasma membrane by the Glc-DAG anchor. The repat units of both WTA and LTA may further be modified by glycosyl residues and/or D-alanine esters, generating structural variations.

Reactions
- di-trans,poly-cis-Undecaprenyl diphosphate => di-trans,poly-cis-Undecaprenyl phosphate. di-trans,poly-cis-Undecaprenyl diphosphate + H2O <=> di-trans,poly-cis-Undecaprenyl phosphate + Orthophosphate (R05627, EC 3.6.1.27). Catalysed by undecaprenyl-diphosphatase: OOT55_02900; undecaprenyl-diphosphatase: OOT55_07410.
- UDP-N-acetyl-alpha-D-glucosamine => UDP-2-acetamido-4-dehydro-2,6-dideoxyglucose. UDP-N-acetyl-alpha-D-glucosamine <=> UDP-2-acetamido-4-dehydro-2,6-dideoxyglucose + H2O (R10266, EC 4.2.1.135). Catalysed by UDP-N-acetylglucosamine 4,6-dehydratase: OOT55_04665.

Compounds on the reference map, across all species
UDP-N-acetyl-alpha-D-glucosamine; Choline; D-Alanine; CDP-choline; Phosphatidylglycerol; CDP-glycerol; Choline phosphate; 1,2-Diacyl-sn-glycerol; CDP-ribitol; di-trans,poly-cis-Undecaprenyl diphosphate; UDP-2-acetamido-4-dehydro-2,6-dideoxyglucose; di-trans,poly-cis-Undecaprenyl phosphate; N-Acetyl-beta-D-mannosaminyl-(1->4)-N-acetyl-alpha-D-glucosaminyl-diphospho-ditrans,octacis-undecaprenol; UDP-D-glucose; UDP-D-galactose; UDP-N-acetyl-D-glucosamine; UDP-N-acetyl-D-galactosamine; UDP-N-acetyl-D-mannosamine; beta-GlcNAc-P-undecaprenol; N-Acetyl-alpha-D-glucosaminyl-diphospho-ditrans,octacis-undecaprenol; 4-O-[(2R)-1-Glycerophospho]-N-acetyl-beta-D-mannosaminyl-(1->4)-N-acetyl-alpha-D-glucosaminyl-diphospho-ditrans,octacis-undecaprenol; PolyGroP-WTA; alpha-Glycosylated WTA; Und-PP-GlcNAc-ManNAc-GroP-RboP; PolyRboP-WTA; beta-Glycosylated WTA; (Ala)1 (Glc)1 (GlcNAc)1 (Gro)1 (ManNAc)1 (Rib-ol)2 (*)1 (P)3 (PP-Und)1; (GlcNAc)1 (Gro)2 (ManNAc)1 (P)2 (PP-Und)1; (GlcNAc)1 (Gro)2 (ManNAc)1 (Rib-ol)1 (*)1 (P)3 (PP-Und)1; alpha-O-GlcNAcylated WTA; (Ala)1 (GlcNAc)2 (Gro)2 (ManNAc)1 (Rib-ol)1 (*)1 (P)3 (PP-Und)1; beta-O-GlcNAcylated WTA; (Ala)1 (GlcNAc)2 (Gro)2 (ManNAc)1 (Rib-ol)1 (*)1 (P)3 (PP-Und)1; (GlcNAc)2 (Gro)2 (ManNAc)1 (Rib-ol)1 (*)1 (P)3 (PP-Und)1; (Ala)1 (GlcNAc)2 (Gro)2 (ManNAc)1 (Rib-ol)1 (*)1 (P)3 (PP-Und)1; (Ala)1 (Glc)1 (GlcNAc)1 (Gro)2 (ManNAc)1 (*)1 (P)2 (PP-Und)1; beta-Glc-DAG; Glc2-DAG; GroP-Glc2DAG; Polyglycerolphosphate lipoteichoic acid; (DAG)1 (Glc)2 (GlcNAc)1 (Gro)2 (*)1 (P)2; (Ala)1 (DAG)1 (Glc)2 (GlcNAc)1 (Gro)2 (*)1 (P)2; alpha-Glc-DAG; GalGlc-DAG; GroP-Gal-Glc-DAG; Polyglycerolphosphate lipoteichoic acid; Und-P-Gal; (DAG)1 (Gal)2 (Glc)1 (Gro)2 (*)1 (P)2; (Ala)1 (DAG)1 (Gal)2 (Glc)1 (Gro)2 (*)1 (P)2; UDP-AATGal; (FucNAc4N)1 (PP-Und)1; (FucNAc4N)1 (Glc)1 (PP-Und)1; (FucNAc4N)1 (Glc)1 (Rib-ol)1 (P)1 (PP-Und)1; (FucNAc4N)1 (GalNAc)1 (Glc)1 (Rib-ol)1 (P)1 (PP-Und)1; (FucNAc4N)1 (GalNAc)2 (Glc)1 (Rib-ol)1 (P)1 (PP-Und)1; (Cho)1 (FucNAc4N)1 (GalNAc)2 (Glc)1 (Rib-ol)1 (P)2 (PP-Und)1; (Cho)2 (FucNAc4N)1 (GalNAc)2 (Glc)1 (Rib-ol)1 (P)3 (PP-Und)1; (Cho)4 (FucNAc4N)2 (GalNAc)4 (Glc)2 (Rib-ol)2 (*)1 (P)6 (PP-Und)1; (Cho)4 (DAG)1 (FucNAc4N)2 (GalNAc)4 (Glc)3 (Rib-ol)2 (*)1 (P)6

Related pathways
- Glycerolipid metabolism; Terpenoid backbone biosynthesis
